AGORA2 Coprococcus eutactus ERR1203946: Arginine and proline metabolism
Organism: Coprococcus eutactus ERR1203946
12 reactions and 14 genes.

1. 5-deoxyadenosine nuclosidase
   5-Deoxyadenosine + H2O => 5-deoxyribose + Adenine  (cytosol)

2. acetylornithine transaminase, EC 2.6.1.11
   N(2)-acetyl-L-ornithine + 2-Oxoglutarate <=> 2-acetamido-5-oxopentanoate + L-glutamate  (cytosol)
   Genes: ERR1203946.contigs.RAST.CDS.1194
   MetaNetX MNXR30610

3. glutamate 5-kinase, EC 2.7.2.11
   ATP + L-glutamate => ADP + L-Glutamate 5-phosphate  (cytosol)
   Genes: ERR1203946.contigs.RAST.CDS.2621
   MetaNetX MNXR32778

4. Glutamate-5-semialdehyde dehydrogenase, reversible, EC 1.2.1.41
   L-Glutamate 5-phosphate + H+ + NADPH <=> L-Glutamate 5-semialdehyde + NADP+ + phosphate  (cytosol)
   Genes: ERR1203946.contigs.RAST.CDS.566
   MetaNetX MNXR2454

5. ornithine transacetylase, EC 2.3.1.35
   N(2)-acetyl-L-ornithine + L-glutamate <=> N-acetyl-L-glutamate(2-) + Ornithine  (cytosol)
   Genes: ERR1203946.contigs.RAST.CDS.1530 or ERR1203946.contigs.RAST.CDS.621
   MetaNetX MNXR32051

6. acetylglutamate kinase, EC 2.7.2.8
   N-acetyl-L-glutamate(2-) + ATP => N-acetyl-L-gamma-glutamyl phosphate(3-) + ADP  (cytosol)
   Genes: ERR1203946.contigs.RAST.CDS.1529
   MetaNetX MNXR382

7. ornithine cyclodeaminase, EC 4.3.1.12
   Ornithine => Ammonium + L-proline  (cytosol)
   Genes: ERR1203946.contigs.RAST.CDS.144 or ERR1203946.contigs.RAST.CDS.133
   MetaNetX MNXR83536

8. L-ProlineNADP+ 5-oxidoreductase, EC 1.5.1.2
   NADP+ + L-proline <=> 1-Pyrroline-5-carboxylate + 2 H+ + NADPH  (cytosol)
   Genes: ERR1203946.contigs.RAST.CDS.2053
   MetaNetX MNXR7299

9. L-ProlineNAD+ 5-Oxidoreductase, EC 1.5.1.2, 1.5.99.8
   NAD+ + L-proline => 1-Pyrroline-5-carboxylate + 2 H+ + NADH  (cytosol)
   Genes: ERR1203946.contigs.RAST.CDS.2053
   Rhea 14108; KEGG R01248; MetaNetX MNXR102303

10. arginine decarboxylase, EC 4.1.1.19
   L-arginine + H+ => agmatinium(2+) + CO2  (cytosol)
   Genes: ERR1203946.contigs.RAST.CDS.2316
   MetaNetX MNXR778

11. L-Erythro-4-Hydroxyglutamate:2-Oxoglutarate Aminotransferase, EC 2.6.1.1
   2-Oxoglutarate + erythro-4-hydroxy-L-glutamate(1-) => 4-hydroxy-2-oxoglutarate(2-) + L-glutamate  (cytosol)
   Genes: ERR1203946.contigs.RAST.CDS.2302 or ERR1203946.contigs.RAST.CDS.2150
   MetaNetX MNXR33771

12. methylthioadenosine nucleosidase, EC 3.2.2.16
   5-Methylthioadenosine + H2O => 5-Methylthio-D-ribose + Adenine  (cytosol)
   Genes: (ERR1203946.contigs.RAST.CDS.2899 or ERR1203946.contigs.RAST.CDS.511) and (ERR1203946.contigs.RAST.CDS.2899 or ERR1203946.contigs.RAST.CDS.511)
   MetaNetX MNXR3638

Genes: ERR1203946.contigs.RAST.CDS.1529, ERR1203946.contigs.RAST.CDS.1194, ERR1203946.contigs.RAST.CDS.2316, ERR1203946.contigs.RAST.CDS.2302, ERR1203946.contigs.RAST.CDS.2150, ERR1203946.contigs.RAST.CDS.566, ERR1203946.contigs.RAST.CDS.2621, ERR1203946.contigs.RAST.CDS.2899, ERR1203946.contigs.RAST.CDS.511, ERR1203946.contigs.RAST.CDS.144, ERR1203946.contigs.RAST.CDS.133, ERR1203946.contigs.RAST.CDS.1530, ERR1203946.contigs.RAST.CDS.621, ERR1203946.contigs.RAST.CDS.2053